One subsystem of sjapgem S.japonica carotenoid curated, a genome-scale metabolic model of Saccharina japonica: 4 reactions and 24 genes.

1. phosphatidylinositol synthase
   a CDP-diacylglycerol + myo-inositol → a 1-phosphatidyl-1D-myo-inositol + CMP + H+  (cytosol)
   Genes: (SJ06760) or (SJ06043)

2. phosphatidylinositol 4-kinase
   a 1-phosphatidyl-1D-myo-inositol + ATP → a 1-phosphatidyl-1D-myo-inositol 4-phosphate + ADP + H+  (cytosol)
   Genes: (SJ05323) or (SJ03632) or (SJ20688) or (SJ21404) or (SJ19880) or (SJ15728) or (SJ12598)

3. phosphatidylinositol 4 phosphate 5 kinase
   a 1-phosphatidyl-1D-myo-inositol 4-phosphate + ATP → ADP + H+ + a 1-phosphatidyl-1D-myo-inositol 4,5-bisphosphate  (cytosol)
   Genes: (SJ00422) or (SJ05959) or (SJ09849) or (SJ15668) or (SJ17114) or (SJ10594) or (SJ14817) or (SJ18422) or (SJ00292) or (SJ10098) or (SJ16914) or (SJ10393)

4. phosphatidylinositol 4,5-bisphosphate lipase C
   H2O + a 1-phosphatidyl-1D-myo-inositol 4,5-bisphosphate → H+ + D-myo-inositol (1,4,5)-trisphosphate + a 1,2-diacyl-sn-glycerol  (cytosol)
   Genes: (SJ16244) or (SJ20221) or (SJ16245)

Genes: SJ05323, SJ03632, SJ20688, SJ21404, SJ19880, SJ15728, SJ12598, SJ00422, SJ05959, SJ09849, SJ15668, SJ17114, SJ10594, SJ14817, SJ18422, SJ00292, SJ10098, SJ16914, SJ10393, SJ06760, SJ06043, SJ16244, SJ20221, SJ16245

Subsystem: D-myo-inositol (1,4,5)-trisphosphate biosynthesis